Organism: Methanobrevibacter ruminantium M1, genome GCF_000024185.1 (Euryarchaeota); 12 of 21 orthologous groups of one pathway present.

- SUI1, Translation initiation factor 1 (eIF-1/SUI1) (COG0023): MRU_RS04335 (WP_012955661.1, 114 aa)
- Efp, Translation elongation factor P (EF-P)/translation initiation factor 5A (eIF-5A) (COG0231): MRU_RS08710 (WP_012956540.1, 135 aa)
- InfA, Translation initiation factor IF-1 (COG0361): MRU_RS09355 (WP_227717035.1, 100 aa)
- FusA, Translation elongation factor EF-G, a GTPase (COG0480): MRU_RS06500 (WP_012956099.1, 731 aa), MRU_RS09020 (WP_048812497.1, 731 aa)
- InfB, Translation initiation factor IF-2, a GTPase (COG0532): MRU_RS07430 (WP_012956285.1, 596 aa)
- SUI2, Translation initiation factor 2, alpha subunit (eIF-2alpha) (COG1093): MRU_RS00890 (WP_012954985.1, 260 aa)
- eRF1, Peptide chain release factor 1 (eRF1) (COG1503): MRU_RS03690 (WP_012955530.1, 414 aa)
- GCD7, Translation initiation factor 2, beta subunit (eIF-2beta)/eIF-5 N-terminal domain (COG1601): MRU_RS03020 (WP_012955392.1, 135 aa)
- TIF6, Translation initiation factor 6 (eIF-6) (COG1976): MRU_RS02045 (WP_012955204.1, 225 aa)
- EFB1, Translation elongation factor EF-1beta (COG2092): MRU_RS02635 (WP_012955322.1, 89 aa)
- TEF1, Translation elongation factor EF-1alpha (GTPase) (COG5256): MRU_RS09015 (WP_012956603.1, 413 aa)
- GCD11, Translation initiation factor 2, gamma subunit (eIF-2gamma, GTPase) (COG5257): MRU_RS07420 (WP_012956283.1, 407 aa)
Not found in this genome: TufA (COG0050), Pth (COG0193), PrfA (COG0216), Tsf (COG0264), InfC (COG0290), GCD2 (COG1184), PrfB (COG1186), SelB (COG3276), PrfC (COG4108)

Pathway or system: Translation factors.
